Organism: Streptosporangium subroseum. Proteins placed by automatic annotation (unreviewed entries).

Sub-pathway: acetate and pyruvate from L-glutamate
Step 2 of 4: methylaspartate ammonia-lyase (EC 4.3.1.2). Genes: SAMN05216276_107612 (A0A239P046)
  (2S,3S)-3-methyl-L-aspartate = mesaconate + NH4(+) [RHEA:12829]

Pathway: L-glutamate degradation via mesaconate pathway (amino-acid degradation) in Streptosporangium subroseum.
